Pathway: DNA replication - Staphylococcus lutrae
KEGG pathway slz03030
Organism: Staphylococcus lutrae (Prokaryotes > Bacteria > Bacilli > Staphylococcus)
Derived from the reference map by orthology, which does not show that the pathway is active here.
Class: Genetic Information Processing > Replication and repair

[Genes]
  B5P37_01910: DNA polymerase III subunit epsilon [K02342; EC 2.7.7.7]
  B5P37_00790: DNA polymerase III subunit alpha [K02337; EC 2.7.7.7]
  polC (B5P37_10475): PolC-type DNA polymerase III [K03763; EC 2.7.7.7]
  B5P37_06720: DNA polymerase III subunit delta' [K02341; EC 2.7.7.7]
  B5P37_00290: DNA polymerase III subunit delta [K02340; EC 2.7.7.7]
  B5P37_05960: DNA polymerase III subunit beta [K02338; EC 2.7.7.7]
  B5P37_05885: replicative DNA helicase [K02314; EC 5.6.2.3]
  B5P37_00170: DNA primase [K02316; EC 2.7.7.101]
  B5P37_06175: single-stranded DNA-binding protein [K03111]
  B5P37_02490: single-stranded DNA-binding protein [K03111]
  B5P37_11265: ribonuclease H [K03469; EC 3.1.26.4]
  B5P37_10375: ribonuclease HII [K03470; EC 3.1.26.4]
  B5P37_09745: ribonuclease HIII [K03471; EC 3.1.26.4]
  B5P37_00740: DNA polymerase I [K02335; EC 2.7.7.7]
  ligA (B5P37_01980): DNA ligase (NAD(+)) LigA [K01972; EC 6.5.1.2]
